AGORA2 Bacteroides cellulosilyticus ERR2221108: Fructose and mannose metabolism
Organism: Bacteroides cellulosilyticus ERR2221108
16 reactions and 27 genes.

reaction | equation | compartment | EC | gene rule | PMID
D-Fructose 1-Phosphate D-Glyceraldehyde-3-Phosphate-Lyase | D-Fructose 1-phosphate <=> Dihydroxyacetone phosphate + D-Glyceraldehyde | cytosol | 4.1.2.13 | ERR2221108.contigs.RAST.CDS.1529 or ERR2221108.contigs.RAST.CDS.4787 | -
L-fuculose 1-phosphate aldolase | L-Fuculose 1-phosphate <=> Dihydroxyacetone phosphate + (S)-lactaldehyde | cytosol | 4.1.2.17 | ERR2221108.contigs.RAST.CDS.2940 | -
Rhamnulose-1-phosphate aldolase | L-Rhamnulose 1-phosphate <=> Dihydroxyacetone phosphate + (S)-lactaldehyde | cytosol | 4.1.2.19 | ERR2221108.contigs.RAST.CDS.1686 | -
L-fucose isomerase | L-fucose <=> L-fuculose | cytosol | 5.3.1.25 | ERR2221108.contigs.RAST.CDS.2939 | -
L-fuculokinase | ATP + L-fuculose => ADP + L-Fuculose 1-phosphate + H+ | cytosol | 2.7.1.51 | ERR2221108.contigs.RAST.CDS.2941 | -
Hexokinase (D-Mannose:ATP) | ATP + D-Mannose => ADP + H+ + D-Mannose 6-phosphate | cytosol | 2.7.1.1, 2.7.1.7 | - | -
Mannose-6-Phosphate Isomerase | D-Mannose 6-phosphate <=> D-Fructose 6-phosphate | cytosol | 5.3.1.8 | ERR2221108.contigs.RAST.CDS.5522 or ERR2221108.contigs.RAST.CDS.3531 | -
Phosphomannomutase | D-Mannose 1-phosphate <=> D-Mannose 6-phosphate | cytosol | 5.4.2.8 | ERR2221108.contigs.RAST.CDS.2801 | -
Mannose-1-Phosphate Guanylyltransferase (GDP) | GDP + H+ + D-Mannose 1-phosphate => GDP-alpha-D-mannose(2-) + phosphate | cytosol | 2.7.7.22 | ERR2221108.contigs.RAST.CDS.2000 or ERR2221108.contigs.RAST.CDS.992 | -
GDP-D-Mannose Dehydratase | GDP-alpha-D-mannose(2-) => GDP-4-dehydro-6-deoxy-alpha-D-mannose(2-) + H2O | cytosol | 4.2.1.47 | ERR2221108.contigs.RAST.CDS.1996 or ERR2221108.contigs.RAST.CDS.248 | -
GDP-L-Fucose Synthase | GDP-4-dehydro-6-deoxy-alpha-D-mannose(2-) + H+ + NADPH => GDP-L-fucose(2-) + NADP+ | cytosol | 1.1.1.271 | ERR2221108.contigs.RAST.CDS.247 or ERR2221108.contigs.RAST.CDS.1999 | -
Alpha-galactosidase (EC 3.2.1.22) | H2O + mannotriose (beta-1,4) <=> D-Galactose + Melibiose | cytosol | 3.2.1.22 | ERR2221108.contigs.RAST.CDS.38 or ERR2221108.contigs.RAST.CDS.2171 or ERR2221108.contigs.RAST.CDS.4686 or ERR2221108.contigs.RAST.CDS.1739 or ERR2221108.contigs.RAST.CDS.4347 or ERR2221108.contigs.RAST.CDS.4687 or ERR2221108.contigs.RAST.CDS.2587 | -
L-rhamnose isomerase | L-Rhamnose <=> L-Rhamnulose | cytosol | 5.3.1.14 | ERR2221108.contigs.RAST.CDS.1684 | -
rhamnulokinase | ATP + L-Rhamnulose => ADP + H+ + L-Rhamnulose 1-phosphate | cytosol | 2.7.1.5 | ERR2221108.contigs.RAST.CDS.1683 | -
xylose isomerase | D-glucose <=> D-Fructose | cytosol | 5.3.1.5 | ERR2221108.contigs.RAST.CDS.1444 | -
Hexokinase (D-Fructose:ATP) | ATP + D-Fructose => ADP + D-Fructose 6-phosphate + H+ | cytosol | 2.7.1.1, 2.7.1.4 | ERR2221108.contigs.RAST.CDS.3745 or ERR2221108.contigs.RAST.CDS.4351 | -

Genes: ERR2221108.contigs.RAST.CDS.1529, ERR2221108.contigs.RAST.CDS.4787, ERR2221108.contigs.RAST.CDS.2939, ERR2221108.contigs.RAST.CDS.2941, ERR2221108.contigs.RAST.CDS.2940, ERR2221108.contigs.RAST.CDS.247, ERR2221108.contigs.RAST.CDS.1999, ERR2221108.contigs.RAST.CDS.1996, ERR2221108.contigs.RAST.CDS.248, ERR2221108.contigs.RAST.CDS.3745, ERR2221108.contigs.RAST.CDS.4351, ERR2221108.contigs.RAST.CDS.2000, ERR2221108.contigs.RAST.CDS.992, ERR2221108.contigs.RAST.CDS.5522, ERR2221108.contigs.RAST.CDS.3531, ERR2221108.contigs.RAST.CDS.38, ERR2221108.contigs.RAST.CDS.2171, ERR2221108.contigs.RAST.CDS.4686, ERR2221108.contigs.RAST.CDS.1739, ERR2221108.contigs.RAST.CDS.4347, ERR2221108.contigs.RAST.CDS.4687, ERR2221108.contigs.RAST.CDS.2587, ERR2221108.contigs.RAST.CDS.2801, ERR2221108.contigs.RAST.CDS.1684, ERR2221108.contigs.RAST.CDS.1683, ERR2221108.contigs.RAST.CDS.1686, ERR2221108.contigs.RAST.CDS.1444